Phosphatidylglycerol biosynthesis in Sedimenticola thiotaurini

Class: Phospholipid metabolism. Proteins placed by automatic annotation (unreviewed entries).

Sub-pathway: phosphatidylglycerol from CDP-diacylglycerol
Step 2 of 2: phosphatidylglycerophosphatase (EC 3.1.3.27). Genes: AAY24_16910 (A0A0F7K536)
  a 1,2-diacyl-sn-glycero-3-phospho-(1'-sn-glycero-3'-phosphate) + H2O = a 1,2-diacyl-sn-glycero-3-phospho-(1'-sn-glycerol) + phosphate [RHEA:33751]
